Entner-Doudoroff pathway in Actinokineospora bangkokensis

Class: Carbohydrate metabolism. Proteins placed by automatic annotation (unreviewed entries).

Member: phosphogluconate dehydratase (EC 4.2.1.12). Genes: edd (BJP25_04890, A0A1Q9LBN8)
  6-phospho-D-gluconate = 2-dehydro-3-deoxy-6-phospho-D-gluconate + H2O [RHEA:17277]
